Organism: Actinidia chinensis
Source: MapMan bin assignment (PLAZA 5.0)

Genes assigned to this bin (11):
Actinidia30078, Actinidia07322, Actinidia10440, Actinidia07766, Actinidia16416, Actinidia29630, Actinidia24313, Actinidia11966, Actinidia13407, Actinidia21946, Actinidia37591

MapMan bin: RNA biosynthesis > transcriptional regulation > transcription factor (BSD)
Identifier: 15.5.33
Parent bin: RNA biosynthesis > transcriptional regulation
